# Citrate cycle (TCA cycle) - Balaenoptera musculus (blue whale)
KEGG pathway bmus00020
Organism: Balaenoptera musculus (blue whale) (Eukaryotes > Animals > Mammals > Artiodactyla)
The steps and any description are KEGG's general ones. This genome's genes are matched to them by orthology.
Class: Metabolism > Carbohydrate metabolism

The citrate cycle (TCA cycle, Krebs cycle) is an important aerobic pathway for the final steps of the oxidation of carbohydrates and fatty acids. The cycle starts with acetyl-CoA, the activated form of acetate, derived from glycolysis and pyruvate oxidation for carbohydrates and from beta oxidation of fatty acids. The two-carbon acetyl group in acetyl-CoA is transferred to the four-carbon compound of oxaloacetate to form the six-carbon compound of citrate. In a series of reactions two carbons in citrate are oxidized to CO2 and the reaction pathway supplies NADH for use in the oxidative phosphorylation and other metabolic processes. The pathway also supplies important precursor metabolites including 2-oxoglutarate. At the end of the cycle the remaining four-carbon part is transformed back to oxaloacetate. According to the genome sequence data, many organisms seem to lack genes for the full cycle, but contain genes for specific segments.

## Citrate cycle (TCA cycle, Krebs cycle) (module M00009, complete in this genome)
(1) Acetyl-CoA + Oxaloacetate <=> Citrate. Citrate + CoA <=> Acetyl-CoA + H2O + Oxaloacetate (R00351, EC 2.3.3.1). Catalysed by citrate synthase: CS (118901798).
(2) Citrate <=> Isocitrate. Citrate <=> cis-Aconitate + H2O (R01325, EC 4.2.1.3). Catalysed by aconitate hydratase: ACO2 (118902121), ACO1 (118896521). Then: Isocitrate <=> cis-Aconitate + H2O (R01900, EC 4.2.1.3). Catalysed by aconitate hydratase: ACO2, ACO1. Alternatively: Citrate <=> Isocitrate (R01324, EC 4.2.1.3). Catalysed by aconitate hydratase: ACO2, ACO1.
(3) Isocitrate => 2-Oxoglutarate. Isocitrate + NADP+ <=> Oxalosuccinate + NADPH + H+ (R01899, EC 1.1.1.42). Catalysed by isocitrate dehydrogenase: IDH2 (118891273), IDH1 (118897941). Then: Oxalosuccinate <=> 2-Oxoglutarate + CO2 (R00268, EC 1.1.1.42). Catalysed by isocitrate dehydrogenase: IDH2, IDH1. Alternatively: Isocitrate + NADP+ <=> 2-Oxoglutarate + CO2 + NADPH + H+ (R00267, EC 1.1.1.42). Catalysed by isocitrate dehydrogenase: IDH2, IDH1. Alternatively: Isocitrate + NAD+ <=> 2-Oxoglutarate + CO2 + NADH + H+ (R00709, EC 1.1.1.41). Catalysed by isocitrate dehydrogenase (NAD+): 118898978, IDH3B (118881104), IDH3G (118888488), IDH3A (118890090).
(4) 2-Oxoglutarate + Enzyme N6-(lipoyl)lysine => [Dihydrolipoyllysine-residue succinyltransferase] S-succinyldihydrolipoyllysine. 2-Oxoglutarate + Thiamin diphosphate <=> 3-Carboxy-1-hydroxypropyl-ThPP + CO2 (R00621, EC 1.2.4.2). Catalysed by 2-oxoglutarate dehydrogenase E1 component: OGDH (118900804), OGDHL (118883109). Then: 3-Carboxy-1-hydroxypropyl-ThPP + Enzyme N6-(lipoyl)lysine <=> [Dihydrolipoyllysine-residue succinyltransferase] S-succinyldihydrolipoyllysine + Thiamin diphosphate (R03316, EC 1.2.4.2). Catalysed by 2-oxoglutarate dehydrogenase E1 component: OGDH, OGDHL. Alternatively: 2-Oxoglutarate + Enzyme N6-(lipoyl)lysine <=> [Dihydrolipoyllysine-residue succinyltransferase] S-succinyldihydrolipoyllysine + CO2 (R01700, EC 1.2.4.2). Catalysed by 2-oxoglutarate dehydrogenase E1 component: OGDH, OGDHL.
(5) [Dihydrolipoyllysine-residue succinyltransferase] S-succinyldihydrolipoyllysine <=> Succinyl-CoA + Enzyme N6-(dihydrolipoyl)lysine. Succinyl-CoA + Enzyme N6-(dihydrolipoyl)lysine <=> CoA + [Dihydrolipoyllysine-residue succinyltransferase] S-succinyldihydrolipoyllysine (R02570, EC 2.3.1.61). Catalysed by 2-oxoglutarate dehydrogenase E2 component (dihydrolipoamide succinyltransferase): DLST (118890081).
(6) Enzyme N6-(dihydrolipoyl)lysine <=> Enzyme N6-(lipoyl)lysine. Enzyme N6-(dihydrolipoyl)lysine + NAD+ <=> Enzyme N6-(lipoyl)lysine + NADH + H+ (R07618, EC 1.8.1.4). Catalysed by dihydrolipoyl dehydrogenase: 118898130, DLD (118900721).
(7) Succinyl-CoA <=> Succinate. GTP + Succinate + CoA <=> GDP + Orthophosphate + Succinyl-CoA (R00432, EC 6.2.1.4). Catalysed by succinyl-CoA synthetase alpha subunit: SUCLG1 (118906085); succinyl-CoA synthetase beta subunit: SUCLA2 (118884111), SUCLG2 (118903676). Alternatively: ITP + Succinate + CoA <=> IDP + Orthophosphate + Succinyl-CoA (R00727, EC 6.2.1.4). Catalysed by succinyl-CoA synthetase alpha subunit: SUCLG1; succinyl-CoA synthetase beta subunit: SUCLA2, SUCLG2.
(8) Succinate <=> Fumarate. Quinone + Succinate <=> Hydroquinone + Fumarate (R02164, EC 1.3.5.1). Catalysed by succinate dehydrogenase (ubiquinone) flavoprotein subunit: SDHA (118893043); succinate dehydrogenase (ubiquinone) iron-sulfur subunit: SDHB (118895381); succinate dehydrogenase (ubiquinone) cytochrome b560 subunit: SDHC (118895015); succinate dehydrogenase (ubiquinone) membrane anchor subunit: SDHD (118900191).
(9) Fumarate <=> (S)-Malate. (S)-Malate <=> Fumarate + H2O (R01082, EC 4.2.1.2). Catalysed by fumarate hydratase, class II: FH (118898502).
(10) (S)-Malate <=> Oxaloacetate. (S)-Malate + NAD+ <=> Oxaloacetate + NADH + H+ (R00342, EC 1.1.1.37). Catalysed by malate dehydrogenase: MDH1 (118905888); malate dehydrogenase: MDH2 (118881004).

## Pyruvate oxidation, pyruvate => acetyl-CoA (module M00307, complete in this genome)
(1) Pyruvate + Thiamin diphosphate => 2-(alpha-Hydroxyethyl)thiamine diphosphate. Pyruvate + Thiamin diphosphate <=> 2-(alpha-Hydroxyethyl)thiamine diphosphate + CO2 (R00014, EC 1.2.4.1). Catalysed by pyruvate dehydrogenase E1 component subunit alpha: PDHA1 (118888539), PDHA2 (118896075); pyruvate dehydrogenase E1 component subunit beta: PDHB (118904478).
(2) 2-(alpha-Hydroxyethyl)thiamine diphosphate + Enzyme N6-(lipoyl)lysine <=> [Dihydrolipoyllysine-residue acetyltransferase] S-acetyldihydrolipoyllysine + Thiamin diphosphate (R03270, EC 1.2.4.1). Catalysed by pyruvate dehydrogenase E1 component subunit alpha: PDHA1, PDHA2; pyruvate dehydrogenase E1 component subunit beta: PDHB.
(3) [Dihydrolipoyllysine-residue acetyltransferase] S-acetyldihydrolipoyllysine <=> Acetyl-CoA + Enzyme N6-(dihydrolipoyl)lysine. Acetyl-CoA + Enzyme N6-(dihydrolipoyl)lysine <=> CoA + [Dihydrolipoyllysine-residue acetyltransferase] S-acetyldihydrolipoyllysine (R02569, EC 2.3.1.12). Catalysed by pyruvate dehydrogenase E2 component (dihydrolipoyllysine-residue acetyltransferase): DLAT (118900188).
  Alternative to steps 1-3: Pyruvate => Acetyl-CoA. Pyruvate + CoA + NAD+ <=> Acetyl-CoA + CO2 + NADH + H+ (R00209, EC 1.2.1.104). Catalysed by pyruvate dehydrogenase E1 component subunit alpha: PDHA1, PDHA2; pyruvate dehydrogenase E1 component subunit beta: PDHB; dihydrolipoyl dehydrogenase: 118898130, DLD; pyruvate dehydrogenase E2 component (dihydrolipoyllysine-residue acetyltransferase): DLAT.
(4) Enzyme N6-(dihydrolipoyl)lysine <=> Enzyme N6-(lipoyl)lysine. Reaction R07618 (118898130, DLD), as in step 6 of module M00009.

## Further reactions
  Acetyl-CoA + Oxaloacetate <=> Citrate. ATP + Citrate + CoA <=> ADP + Orthophosphate + Acetyl-CoA + Oxaloacetate (R00352, EC 2.3.3.8). Catalysed by ATP citrate (pro-S)-lyase: ACLY (118886213).
  Oxaloacetate => Phosphoenolpyruvate. GTP + Oxaloacetate <=> GDP + Phosphoenolpyruvate + CO2 (R00431, EC 4.1.1.32). Catalysed by phosphoenolpyruvate carboxykinase (GTP): PCK1 (118881863), PCK2 (118890676).
  Oxaloacetate => Phosphoenolpyruvate. ITP + Oxaloacetate <=> IDP + Phosphoenolpyruvate + CO2 (R00726, EC 4.1.1.32). Catalysed by phosphoenolpyruvate carboxykinase (GTP): PCK1, PCK2.
  Pyruvate => Oxaloacetate. ATP + Pyruvate + HCO3- <=> ADP + Orthophosphate + Oxaloacetate (R00344, EC 6.4.1.1). Catalysed by pyruvate carboxylase: PC (118899322).

## Compounds on the reference map, across all species
Pyruvate; Acetyl-CoA; 2-Oxoglutarate; Oxaloacetate; Succinate; Thiamin diphosphate; Phosphoenolpyruvate; Succinyl-CoA; Fumarate; (S)-Malate; Citrate; Isocitrate; cis-Aconitate; 2-(alpha-Hydroxyethyl)thiamine diphosphate; Oxalosuccinate; 3-Carboxy-1-hydroxypropyl-ThPP; Enzyme N6-(lipoyl)lysine; Enzyme N6-(dihydrolipoyl)lysine; [Dihydrolipoyllysine-residue succinyltransferase] S-succinyldihydrolipoyllysine; [Dihydrolipoyllysine-residue acetyltransferase] S-acetyldihydrolipoyllysine

## Modules complete in this genome
  Citrate cycle, first carbon oxidation, oxaloacetate => 2-oxoglutarate (M00010)
  Citrate cycle, second carbon oxidation, 2-oxoglutarate => oxaloacetate (M00011)
  Gluconeogenesis, oxaloacetate => fructose-6P (M00003)
  Citrate cycle (TCA cycle, Krebs cycle) (M00009)
  Pyruvate oxidation, pyruvate => acetyl-CoA (M00307)

## Related pathways
  Glycolysis / Gluconeogenesis; Ascorbate and aldarate metabolism; Fatty acid biosynthesis; Fatty acid elongation; Fatty acid degradation; Oxidative phosphorylation; Arginine biosynthesis; Alanine, aspartate and glutamate metabolism; Valine, leucine and isoleucine degradation; Tyrosine metabolism; D-Amino acid metabolism; Glyoxylate and dicarboxylate metabolism
